Protein neddylation in Trichuris suis

Class: Protein modification. Proteins placed by automatic annotation (unreviewed entries).

Other members. Genes: M513_11000 (A0A085LT23)
